L-methionine biosynthesis via de novo pathway in Conchiformibius steedae

Class: Amino-acid biosynthesis. Proteins placed by automatic annotation (unreviewed entries).

Sub-pathway: L-homoserine from L-aspartate
Step 1 of 3: aspartate kinase (EC 2.7.2.4). Genes: EII21_05620 (A0A3P2A6A1)
  L-aspartate + ATP = 4-phospho-L-aspartate + ADP [RHEA:23776]
Step 2 of 3: aspartate-semialdehyde dehydrogenase (EC 1.2.1.11). Genes: asd (EII21_09300, A0A3P2A342)
  L-aspartate 4-semialdehyde + phosphate + NADP(+) = 4-phospho-L-aspartate + NADPH + H(+) [RHEA:24284]

Sub-pathway: O-succinyl-L-homoserine from L-homoserine
Step 1 of 1: homoserine O-succinyltransferase (EC 2.3.1.46). Genes: metXS (EII21_02235, A0A3P2AAF7)
  L-homoserine + succinyl-CoA = O-succinyl-L-homoserine + CoA [RHEA:22008]

Sub-pathway: L-homocysteine from O-succinyl-L-homoserine
Step 1 of 1. Genes: metZ (EII21_00440, A0A3P2A9T5)
  O-succinyl-L-homoserine + hydrogen sulfide = L-homocysteine + succinate [RHEA:27826]

Sub-pathway: L-methionine from L-homocysteine (MetE route)
Step 1 of 1: 5-methyltetrahydropteroyltriglutamate--homocysteine S-methyltransferase (EC 2.1.1.14). Genes: metE (EII21_09070, A0A3P2A3C1)
  5-methyltetrahydropteroyltri-L-glutamate + L-homocysteine = tetrahydropteroyltri-L-glutamate + L-methionine [RHEA:21196]

Not placed at a step:
Other members. Genes: EII21_05435 (A0A3P2A9R5)
